A KEGG organism pathway
Organism: Conchiformibius steedae (Prokaryotes > Bacteria > Betaproteobacteria > Conchiformibius)
Derived from the reference map by orthology, which does not show that the pathway is active here.
Only part of this genome's gene assignments is listed here.

Genes:
* xth (H3L98_06440): exodeoxyribonuclease III [K01142; EC 3.1.11.2]
* xth (H3L98_09145): exodeoxyribonuclease III [K01142; EC 3.1.11.2]
* ligA (H3L98_03195): NAD-dependent DNA ligase LigA [K01972; EC 6.5.1.2]
* polA (H3L98_02170): DNA polymerase I [K02335; EC 2.7.7.7]
* mutY (H3L98_08090): A/G-specific adenine glycosylase [K03575; EC 3.2.2.31]
* ung (H3L98_07290): uracil-DNA glycosylase [K03648; EC 3.2.2.27]
* recJ (H3L98_01025): single-stranded-DNA-specific exonuclease [K07462; EC 3.1.-.-]
* mutM (H3L98_01030): bifunctional DNA-formamidopyrimidine glycosylase/DNA-(apurinic or apyrimidinic site) lyase [K10563; EC 3.2.2.23, 4.2.99.18]
* nth (H3L98_03395): endonuclease III [K10773; EC 3.2.2.-, 4.2.99.18]
* H3L98_10575: hypothetical protein [K21929; EC 3.2.2.27]

This pathway is Base excision repair - Conchiformibius steedae.
KEGG pathway cste03410
Class: Genetic Information Processing > Replication and repair

Base excision repair (BER) is the predominant DNA damage repair pathway for the processing of small base lesions, derived from oxidation and alkylation damages. BER is normally defined as DNA repair initiated by lesion-specific DNA glycosylases and completed by either of the two sub-pathways: short-patch BER where only one nucleotide is replaced and long-patch BER where 2-13 nucleotides are replaced. Each sub-pathway of BER relies on the formation of protein complexes that assemble at the site of the DNA lesion and facilitate repair in a coordinated fashion. This process of complex formation appears to provide an increase in specificity and efficiency to the BER pathway, thereby facilitating the maintenance of genome integrity by preventing the accumulation of highly toxic repair intermediates.
